Pyruvate fermentation in Shuttleworthella satelles DSM 14600

Class: Fermentation. Proteins placed by automatic annotation (unreviewed entries).

Sub-pathway: formate from pyruvate
Step 1 of 1: formate C-acetyltransferase (EC 2.3.1.54). Genes: pflB (GCWU000342_02234, C4GDR0)
  formate + acetyl-CoA = pyruvate + CoA [RHEA:11844]
